A KEGG organism pathway
Organism: Pigmentiphaga aceris (Prokaryotes > Bacteria > Betaproteobacteria > Pigmentiphaga)
The steps and any description are KEGG's general ones. This genome's genes are matched to them by orthology.

## Reactions
- Trinitrotoluene => 4-Hydroxylamino-2,6-dinitrotoluene. Trinitrotoluene + 2 NADPH + 2 H+ <=> 4-Hydroxylamino-2,6-dinitrotoluene + 2 NADP+ + H2O (R08014, EC 1.-.-.-). Catalysed by N-ethylmaleimide reductase: FXN63_02175, FXN63_10150, FXN63_23670, FXN63_23800, FXN63_09565.
- Trinitrotoluene => 4-Hydroxylamino-2,6-dinitrotoluene. Trinitrotoluene + 2 NADH + 2 H+ <=> 4-Hydroxylamino-2,6-dinitrotoluene + 2 NAD+ + H2O (R08017, EC 1.-.-.-). Catalysed by N-ethylmaleimide reductase: FXN63_02175, FXN63_10150, FXN63_23670, FXN63_23800, FXN63_09565.
- Trinitrotoluene => 2-Hydroxylamino-4,6-dinitrotoluene. Trinitrotoluene + 2 NADH + 2 H+ <=> 2-Hydroxylamino-4,6-dinitrotoluene + 2 NAD+ + H2O (R08042, EC 1.-.-.-). Catalysed by N-ethylmaleimide reductase: FXN63_02175, FXN63_10150, FXN63_23670, FXN63_23800, FXN63_09565.

This pathway is Nitrotoluene degradation - Pigmentiphaga aceris.
KEGG pathway pacr00633
Class: Metabolism > Xenobiotics biodegradation and metabolism
